Organism: Acetomicrobium thermoterrenum DSM 13490. Proteins placed by automatic annotation (unreviewed entries).

Sub-pathway: (S)-tetrahydrodipicolinate from L-aspartate
Step 1 of 4: aspartate kinase (EC 2.7.2.4). Genes: SAMN03080603_00031 (A0A1H3DAY8), SAMN03080603_00792 (A0A1H3ESX9)
  L-aspartate + ATP = 4-phospho-L-aspartate + ADP [RHEA:23776]
Step 2 of 4: aspartate-semialdehyde dehydrogenase (EC 1.2.1.11). Genes: asd (SAMN03080603_00032, A0A1H3DD26)
  L-aspartate 4-semialdehyde + phosphate + NADP(+) = 4-phospho-L-aspartate + NADPH + H(+) [RHEA:24284]
Step 3 of 4: 4-hydroxy-tetrahydrodipicolinate synthase (EC 4.3.3.7). Genes: dapA (SAMN03080603_00795, A0A1H3ET19)
  L-aspartate 4-semialdehyde + pyruvate = (2S,4S)-4-hydroxy-2,3,4,5-tetrahydrodipicolinate + H2O + H(+) [RHEA:34171]
Step 4 of 4: 4-hydroxy-tetrahydrodipicolinate reductase (EC 1.17.1.8). Genes: dapB (SAMN03080603_00794, A0A1H3EVD3)
  (S)-2,3,4,5-tetrahydrodipicolinate + NAD(+) + H2O = (2S,4S)-4-hydroxy-2,3,4,5-tetrahydrodipicolinate + NADH + H(+) [RHEA:35323]
  (S)-2,3,4,5-tetrahydrodipicolinate + NADP(+) + H2O = (2S,4S)-4-hydroxy-2,3,4,5-tetrahydrodipicolinate + NADPH + H(+) [RHEA:35331]

Sub-pathway: DL-2,6-diaminopimelate from LL-2,6-diaminopimelate
Step 1 of 1: diaminopimelate epimerase (EC 5.1.1.7). Genes: dapF (SAMN03080603_01236, A0A1H3FV22)
  (2S,6S)-2,6-diaminopimelate = meso-2,6-diaminopimelate [RHEA:15393]

Sub-pathway: L-lysine from DL-2,6-diaminopimelate
Step 1 of 1: diaminopimelate decarboxylase (EC 4.1.1.20). Genes: lysA (SAMN03080603_01484, A0A1H3GES4)
  meso-2,6-diaminopimelate + H(+) = L-lysine + CO2 [RHEA:15101]

Pathway: L-lysine biosynthesis via DAP pathway (amino-acid biosynthesis) in Acetomicrobium thermoterrenum DSM 13490.
